Glycerol degradation via glycerol kinase pathway in Bryocella elongata

Class: Polyol metabolism. Proteins placed by automatic annotation (unreviewed entries).

Sub-pathway: sn-glycerol 3-phosphate from glycerol
Step 1 of 1: glycerol kinase (EC 2.7.1.30). Genes: glpK (SAMN05421819_1363, A0A1H5VYN3)
  glycerol + ATP = sn-glycerol 3-phosphate + ADP + H(+) [RHEA:21644]
